DTDP-L-rhamnose biosynthesis in Pseudodesulfovibrio senegalensis

Class: Carbohydrate biosynthesis. Proteins placed by automatic annotation (unreviewed entries).

Member: dTDP-4-dehydrorhamnose 3,5-epimerase (EC 5.1.3.13). Genes: rfbC (F8A88_13615, A0A6N6MY10), rfbC (F8A88_10605, A0A6N6N0L3)
  dTDP-4-dehydro-6-deoxy-alpha-D-glucose = dTDP-4-dehydro-beta-L-rhamnose [RHEA:16969]
Member: dTDP-4-dehydrorhamnose reductase (EC 1.1.1.133). Genes: rfbD (F8A88_05085, A0A6N6N6F7)
  dTDP-beta-L-rhamnose + NADP(+) = dTDP-4-dehydro-beta-L-rhamnose + NADPH + H(+) [RHEA:21796]
